A KEGG organism pathway
Organism: Nitratireductor rhodophyticola (Prokaryotes > Bacteria > Alphaproteobacteria > Nitratireductor)
The steps and any description are KEGG's general ones. This genome's genes are matched to them by orthology.

Reaction sequence 1:
1) D-Galactonate => 2-Dehydro-3-deoxy-D-galactonate. D-Galactonate <=> 2-Dehydro-3-deoxy-D-galactonate + H2O (R03033, EC 4.2.1.6). Catalysed by galactonate dehydratase: dgoD (T8J41_11065).
2) 2-Dehydro-3-deoxy-D-galactonate => 2-Dehydro-3-deoxy-6-phospho-D-galactonate. ATP + 2-Dehydro-3-deoxy-D-galactonate <=> ADP + 2-Dehydro-3-deoxy-6-phospho-D-galactonate (R03387, EC 2.7.1.58). Catalysed by 2-dehydro-3-deoxygalactonokinase: T8J41_11095.
3) 2-Dehydro-3-deoxy-6-phospho-D-galactonate => D-Glyceraldehyde 3-phosphate. 2-Dehydro-3-deoxy-6-phospho-D-galactonate <=> Pyruvate + D-Glyceraldehyde 3-phosphate (R01064, EC 4.1.2.21). Catalysed by 2-dehydro-3-deoxyphosphogalactonate aldolase: T8J41_11100.
4) D-Glyceraldehyde 3-phosphate => 3-Phospho-D-glyceroyl phosphate. D-Glyceraldehyde 3-phosphate + Orthophosphate + NAD+ <=> 3-Phospho-D-glyceroyl phosphate + NADH + H+ (R01061, EC 1.2.1.12). Catalysed by glyceraldehyde 3-phosphate dehydrogenase (phosphorylating): gap (T8J41_07160).
5) 3-Phospho-D-glyceroyl phosphate => 3-Phospho-D-glycerate. ATP + 3-Phospho-D-glycerate <=> ADP + 3-Phospho-D-glyceroyl phosphate (R01512, EC 2.7.2.3). Catalysed by phosphoglycerate kinase: T8J41_07150.

Reaction sequence 2 (genes listed for only part of it):
1) D-Galactose <=> alpha-D-Galactose (R10619, EC 5.1.3.3). Catalysed by aldose 1-epimerase: T8J41_15835.
2) alpha-D-Galactose => alpha-D-Galactose 1-phosphate. Reaction R01092. No gene is listed for this step.
3) alpha-D-Galactose 1-phosphate + UDP-glucose <=> UDP-alpha-D-galactose + D-Glucose 1-phosphate. Reaction R00955. No gene is listed for this step.
4) UDP-alpha-D-galactose <=> UDP-glucose. UDP-glucose <=> UDP-alpha-D-galactose (R00291, EC 5.1.3.2). Catalysed by UDP-glucose 4-epimerase: galE (T8J41_00735), galE (T8J41_19110).

Further reactions:
  D-Tagatose 6-phosphate <=> D-Tagatose 1,6-bisphosphate. D-Tagatose 6-phosphate + ATP <=> D-Tagatose 1,6-bisphosphate + ADP (R03236, EC 2.7.1.11). Catalysed by ATP-dependent phosphofructokinase / diphosphate-dependent phosphofructokinase: T8J41_08120.
  Galactitol => Galactitol 1-phosphate. Galactitol + Protein N(pi)-phospho-L-histidine <=> Galactitol 1-phosphate + Protein histidine (R05570, EC 2.7.1.200). Catalysed by galactitol PTS system EIIA component: T8J41_01920; galactitol PTS system EIIB component: T8J41_01925; galactitol PTS system EIIC component: T8J41_01915.
  alpha-D-Glucose <=> alpha-D-Glucose 6-phosphate. ATP + alpha-D-Glucose <=> ADP + alpha-D-Glucose 6-phosphate (R01786, EC 2.7.1.2). Catalysed by glucokinase: T8J41_05905.
  Sucrose => D-Glucose + D-Fructose. Sucrose + H2O <=> D-Fructose + D-Glucose (R00801, EC 3.2.1.20). Catalysed by alpha-glucosidase: T8J41_10940.
  D-Glucose 1-phosphate <=> UDP-glucose. UTP + D-Glucose 1-phosphate <=> Diphosphate + UDP-glucose (R00289, EC 2.7.7.9). Catalysed by UTP--glucose-1-phosphate uridylyltransferase: galU (T8J41_10520).
  D-Glucose 1-phosphate <=> alpha-D-Glucose 6-phosphate (R00959, EC 5.4.2.2). Catalysed by phosphomannomutase / phosphoglucomutase: T8J41_19085.

Compounds on the reference map, across all species:
UDP-glucose; D-Glucose; UDP-alpha-D-galactose; D-Fructose 6-phosphate; Sucrose; D-Fructose; D-Glucose 1-phosphate; Glycerone phosphate; Glycerol; D-Glyceraldehyde 3-phosphate; D-Galactose; myo-Inositol; D-Mannose; Lactose; alpha-D-Glucose; alpha-D-Galactose 1-phosphate; Raffinose; D-Glyceraldehyde; alpha-D-Glucose 6-phosphate; D-Sorbitol; D-Tagatose; D-Galactonate; alpha-D-Galactose; D-Tagatose 6-phosphate; D-Galactose 6-phosphate; N-Acetyl-D-galactosamine; 2-Dehydro-3-deoxy-D-galactonate; alpha-D-Galactosyl-(1->3)-1D-myo-inositol; 2-Dehydro-3-deoxy-6-phospho-D-galactonate; Stachyose; Galactitol; D-Galactosamine; D-Galactono-1,5-lactone; D-Galactono-1,4-lactone; UDP-alpha-D-galactofuranose; D-Tagatose 1,6-bisphosphate; Lactose 6'-phosphate; Melibiitol; Epimelibiose; 3-beta-D-Galactosyl-sn-glycerol; Melibiose; D-Gal alpha 1->6D-Gal alpha 1->6D-Glucose; Galactan; Galactitol 1-phosphate; N-Acetyl-D-galactosamine 6-phosphate; D-Galactosamine 6-phosphate

Name of this pathway: Galactose metabolism - Nitratireductor rhodophyticola
KEGG pathway nrh00052
Class: Metabolism > Carbohydrate metabolism

Modules complete in this genome:
  Galactonate degradation, De Ley-Doudoroff pathway, galactonate => glycerate-3P (M00552)

Related pathways:
  Glycolysis / Gluconeogenesis; Pentose phosphate pathway; Pentose and glucuronate interconversions; Fructose and mannose metabolism; Amino sugar and nucleotide sugar metabolism
